Ubiquinone biosynthesis in Macaca mulatta

Class: Cofactor biosynthesis. Proteins placed by automatic annotation (unreviewed entries).

Member: 4-hydroxybenzoate polyprenyltransferase (EC 2.5.1.39). Genes: COQ2 (F6XCF7)
  an all-trans-polyprenyl diphosphate + 4-hydroxybenzoate = a 4-hydroxy-3-(all-trans-polyprenyl)benzoate + diphosphate [RHEA:44504]
  all-trans-decaprenyl diphosphate + 4-hydroxybenzoate = 4-hydroxy-3-(all-trans-decaprenyl)benzoate + diphosphate [RHEA:44564]
  all-trans-nonaprenyl diphosphate + 4-hydroxybenzoate = 4-hydroxy-3-(all-trans-nonaprenyl)benzoate + diphosphate [RHEA:17709]
Member: 4-hydroxybenzoate polyprenyltransferase (EC 2.5.1.39). Genes: UBIAD1 (F7GJ37)
  all-trans-decaprenyl diphosphate + 4-hydroxybenzoate = 4-hydroxy-3-(all-trans-decaprenyl)benzoate + diphosphate [RHEA:44564]
  menadiol + (2E,6E,10E)-geranylgeranyl diphosphate = menaquinol-4 + diphosphate [RHEA:74083]
Member: 2-methoxy-6-polyprenyl-1,4-benzoquinol methylase (EC 2.1.1.201). Genes: COQ5 (F7BZM2)
  2-methoxy-6-(all-trans-decaprenyl)benzene-1,4-diol + S-adenosyl-L-methionine = 5-methoxy-2-methyl-3-(all-trans-decaprenyl)benzene-1,4-diol + S-adenosyl-L-homocysteine + H(+) [RHEA:44764]
Member: 3-demethoxyubiquinol 3-hydroxylase (EC 1.14.99.60). Genes: COQ7 (A0A1D5REN3), TMC7 (A0A5F7ZCW4)
  a 5-methoxy-2-methyl-3-(all-trans-polyprenyl)benzene-1,4-diol + AH2 + O2 = a 3-demethylubiquinol + A + H2O [RHEA:50908]
Member: 3-demethylubiquinol 3-O-methyltransferase (EC 2.1.1.64); polyprenyldihydroxybenzoate methyltransferase (EC 2.1.1.114). Genes: COQ3 (H9FVS0)
  a 3-demethylubiquinone + S-adenosyl-L-methionine = a ubiquinone + S-adenosyl-L-homocysteine [RHEA:81215]
  3-demethylubiquinol-10 + S-adenosyl-L-methionine = ubiquinol-10 + S-adenosyl-L-homocysteine + H(+) [RHEA:44412]
  3,4-dihydroxy-5-(all-trans-decaprenyl)benzoate + S-adenosyl-L-methionine = 4-hydroxy-3-methoxy-5-(all-trans-decaprenyl)benzoate + S-adenosyl-L-homocysteine + H(+) [RHEA:44492]
Member: polyprenyldihydroxybenzoate methyltransferase (EC 2.1.1.114); 3-demethylubiquinol 3-O-methyltransferase (EC 2.1.1.64). Genes: COQ3 (A0A5F8A0J9)
  a 3-demethylubiquinone + S-adenosyl-L-methionine = a ubiquinone + S-adenosyl-L-homocysteine [RHEA:81215]
  3,4-dihydroxy-5-(all-trans-decaprenyl)benzoate + S-adenosyl-L-methionine = 4-hydroxy-3-methoxy-5-(all-trans-decaprenyl)benzoate + S-adenosyl-L-homocysteine + H(+) [RHEA:44492]
  3-demethylubiquinol-10 + S-adenosyl-L-methionine = ubiquinol-10 + S-adenosyl-L-homocysteine + H(+) [RHEA:44412]
Member: 4-hydroxy-3-polyprenylbenzoate 5-hydroxylase (EC 1.14.15.45); 2-methoxy-6-polyprenylphenol 4-hydroxylase (EC 1.14.15.46). Genes: COQ6 (H9EVE8)
  4-hydroxy-3-(all-trans-decaprenyl)benzoate + 2 reduced [2Fe-2S]-[ferredoxin] + O2 + 2 H(+) = 3,4-dihydroxy-5-(all-trans-decaprenyl)benzoate + 2 oxidized [2Fe-2S]-[ferredoxin] + H2O [RHEA:81259]
  2-methoxy-6-(all-trans-decaprenyl)phenol + 2 reduced [2Fe-2S]-[ferredoxin] + O2 + 2 H(+) = 2-methoxy-6-(all-trans-decaprenyl)benzene-1,4-diol + 2 oxidized [2Fe-2S]-[ferredoxin] + H2O [RHEA:81295]
Member: 4-hydroxy-3-methoxy-5-polyprenylbenzoate decarboxylase (EC 4.1.1.130). Genes: COQ4 (H9Z9L5)
  4-hydroxy-3-methoxy-5-(all-trans-decaprenyl)benzoate + H(+) = 2-methoxy-6-(all-trans-decaprenyl)phenol + CO2 [RHEA:81275]
Member: 2-methoxy-6-polyprenylphenol 4-hydroxylase (EC 1.14.15.46); 4-hydroxy-3-polyprenylbenzoate 5-hydroxylase (EC 1.14.15.45). Genes: COQ6 (A0A1D5RHW5)
  2-methoxy-6-(all-trans-decaprenyl)phenol + 2 reduced [2Fe-2S]-[ferredoxin] + O2 + 2 H(+) = 2-methoxy-6-(all-trans-decaprenyl)benzene-1,4-diol + 2 oxidized [2Fe-2S]-[ferredoxin] + H2O [RHEA:81295]
  4-hydroxy-3-(all-trans-decaprenyl)benzoate + 2 reduced [2Fe-2S]-[ferredoxin] + O2 + 2 H(+) = 3,4-dihydroxy-5-(all-trans-decaprenyl)benzoate + 2 oxidized [2Fe-2S]-[ferredoxin] + H2O [RHEA:81259]
Other members. Genes: COQ9 (F6REN0), COQ8A (F7F8M4), UBIAD1 (H9ESZ4), ADCK3 (H9YWH6), ENSMMUG00000056670.1 (A0A5F8AN44), COQ6 (A0ACM8QSB8), COQ4 (A0ACM8QVT8), COQ5 (A0ACM8QVV8)
